Ribosome - Battus philenor (pipe-vine swallowtail) (part 1 of 3)
KEGG pathway bphi03010
Organism: Battus philenor (pipe-vine swallowtail) (Eukaryotes > Animals > Insects > Lepidoptera)
Projected from a reference pathway through KEGG orthologs, so not all of it need apply to this organism.
Class: Genetic Information Processing > Translation

Genes
- 137925055: small subunit ribosomal RNA [K01979]
- 137925056: small subunit ribosomal RNA [K01979]
- 137925058: small subunit ribosomal RNA [K01979]
- 137925059: small subunit ribosomal RNA [K01979]
- 137925061: small subunit ribosomal RNA [K01979]
- 137925062: small subunit ribosomal RNA [K01979]
- 137925063: small subunit ribosomal RNA [K01979]
- 137925064: small subunit ribosomal RNA [K01979]
- 137927531: small subunit ribosomal RNA [K01979]
- 137927590: small subunit ribosomal RNA [K01979]
- 137927591: small subunit ribosomal RNA [K01979]
- 137927592: small subunit ribosomal RNA [K01979]
- 137927593: small subunit ribosomal RNA [K01979]
- 137927594: small subunit ribosomal RNA [K01979]
- 137927595: small subunit ribosomal RNA [K01979]
- 137927596: small subunit ribosomal RNA [K01979]
- 137927645: small subunit ribosomal RNA [K01979]
- 137927646: small subunit ribosomal RNA [K01979]
- 137927647: small subunit ribosomal RNA [K01979]
- 137927649: small subunit ribosomal RNA [K01979]
- 137927650: small subunit ribosomal RNA [K01979]
- 137927651: small subunit ribosomal RNA [K01979]
- 137927652: small subunit ribosomal RNA [K01979]
- 137927653: small subunit ribosomal RNA [K01979]
- 137927654: small subunit ribosomal RNA [K01979]
- 137927656: small subunit ribosomal RNA [K01979]
- 137927657: small subunit ribosomal RNA [K01979]
- 137927658: small subunit ribosomal RNA [K01979]
- 137927659: small subunit ribosomal RNA [K01979]
- 137927661: small subunit ribosomal RNA [K01979]
- 137927662: small subunit ribosomal RNA [K01979]
- 137927663: small subunit ribosomal RNA [K01979]
- 137927664: small subunit ribosomal RNA [K01979]
- 137927665: small subunit ribosomal RNA [K01979]
- 137927667: small subunit ribosomal RNA [K01979]
- 137927668: small subunit ribosomal RNA [K01979]
- 137927669: small subunit ribosomal RNA [K01979]
- 137927670: small subunit ribosomal RNA [K01979]
- 137927671: small subunit ribosomal RNA [K01979]
- 137927673: small subunit ribosomal RNA [K01979]
- 137927674: small subunit ribosomal RNA [K01979]
- 137927675: small subunit ribosomal RNA [K01979]
- 137927676: small subunit ribosomal RNA [K01979]
- 137927678: small subunit ribosomal RNA [K01979]
- 137927679: small subunit ribosomal RNA [K01979]
- 137927680: small subunit ribosomal RNA [K01979]
- 137927681: small subunit ribosomal RNA [K01979]
- 137927682: small subunit ribosomal RNA [K01979]
- 137927683: small subunit ribosomal RNA [K01979]
- 137927685: small subunit ribosomal RNA [K01979]
- 137927686: small subunit ribosomal RNA [K01979]
- 137927687: small subunit ribosomal RNA [K01979]
- 137927689: small subunit ribosomal RNA [K01979]
- 137927690: small subunit ribosomal RNA [K01979]
- 137927691: small subunit ribosomal RNA [K01979]
- 137927692: small subunit ribosomal RNA [K01979]
- 137927693: small subunit ribosomal RNA [K01979]
- 137927694: small subunit ribosomal RNA [K01979]
- 137927695: small subunit ribosomal RNA [K01979]
- 137927697: small subunit ribosomal RNA [K01979]
- 137927698: small subunit ribosomal RNA [K01979]
- 137927700: small subunit ribosomal RNA [K01979]
- 137927701: small subunit ribosomal RNA [K01979]
- 137927702: small subunit ribosomal RNA [K01979]
- 137927703: small subunit ribosomal RNA [K01979]
- 137927704: small subunit ribosomal RNA [K01979]
- 137927705: small subunit ribosomal RNA [K01979]
- 137927706: small subunit ribosomal RNA [K01979]
- 137929112: small subunit ribosomal RNA [K01979]
- 137929113: small subunit ribosomal RNA [K01979]
- 137929114: small subunit ribosomal RNA [K01979]
- 137929115: small subunit ribosomal RNA [K01979]
- 137929116: small subunit ribosomal RNA [K01979]
- 137929117: small subunit ribosomal RNA [K01979]
- 137929118: small subunit ribosomal RNA [K01979]
- 137929120: small subunit ribosomal RNA [K01979]
- 137929121: small subunit ribosomal RNA [K01979]
- 137929122: small subunit ribosomal RNA [K01979]
- 137929124: small subunit ribosomal RNA [K01979]
- 137929125: small subunit ribosomal RNA [K01979]
- 137929126: small subunit ribosomal RNA [K01979]
- 137929127: small subunit ribosomal RNA [K01979]
- 137929128: small subunit ribosomal RNA [K01979]
- 137929129: small subunit ribosomal RNA [K01979]
- 137929130: small subunit ribosomal RNA [K01979]
- 137929132: small subunit ribosomal RNA [K01979]
- 137929155: small subunit ribosomal RNA [K01979]
- 137929156: small subunit ribosomal RNA [K01979]
- 137929157: small subunit ribosomal RNA [K01979]
- 137929158: small subunit ribosomal RNA [K01979]
- 137929161: small subunit ribosomal RNA [K01979]
- 137929162: small subunit ribosomal RNA [K01979]
- 137929163: small subunit ribosomal RNA [K01979]
- 137929164: small subunit ribosomal RNA [K01979]
- 137929165: small subunit ribosomal RNA [K01979]
- 137929166: small subunit ribosomal RNA [K01979]
- 137929187: small subunit ribosomal RNA [K01979]
- 137929188: small subunit ribosomal RNA [K01979]
- 137929189: small subunit ribosomal RNA [K01979]
- 137929190: small subunit ribosomal RNA [K01979]
- 137929192: small subunit ribosomal RNA [K01979]
- 137929194: small subunit ribosomal RNA [K01979]
- 137929195: small subunit ribosomal RNA [K01979]
- 137929196: small subunit ribosomal RNA [K01979]
- 137929197: small subunit ribosomal RNA [K01979]
- 137929198: small subunit ribosomal RNA [K01979]
- 137929218: small subunit ribosomal RNA [K01979]
- 137929219: small subunit ribosomal RNA [K01979]
- 137929220: small subunit ribosomal RNA [K01979]
- 137929221: small subunit ribosomal RNA [K01979]
- 137929222: small subunit ribosomal RNA [K01979]
- 137929224: small subunit ribosomal RNA [K01979]
- 137929226: small subunit ribosomal RNA [K01979]
- 137929248: small subunit ribosomal RNA [K01979]
- 137929249: small subunit ribosomal RNA [K01979]
- 137929250: small subunit ribosomal RNA [K01979]
- 137929251: small subunit ribosomal RNA [K01979]
- 137929254: small subunit ribosomal RNA [K01979]
- 137929255: small subunit ribosomal RNA [K01979]
- 137929256: small subunit ribosomal RNA [K01979]
- 137929270: small subunit ribosomal RNA [K01979]
- 137929271: small subunit ribosomal RNA [K01979]
- 137929272: small subunit ribosomal RNA [K01979]
- 137929273: small subunit ribosomal RNA [K01979]
- 137929274: small subunit ribosomal RNA [K01979]
- 137930050: small subunit ribosomal RNA [K01979]
- 137930051: small subunit ribosomal RNA [K01979]
- 137930052: small subunit ribosomal RNA [K01979]
- 137930054: small subunit ribosomal RNA [K01979]
- 137930055: small subunit ribosomal RNA [K01979]
- 137930056: small subunit ribosomal RNA [K01979]
- 137930070: small subunit ribosomal RNA [K01979]
- 137930071: small subunit ribosomal RNA [K01979]
- 137930072: small subunit ribosomal RNA [K01979]
- 137930073: small subunit ribosomal RNA [K01979]
- 137930074: small subunit ribosomal RNA [K01979]
- 137930086: small subunit ribosomal RNA [K01979]
- 137930087: small subunit ribosomal RNA [K01979]
- 137930088: small subunit ribosomal RNA [K01979]
- 137930098: small subunit ribosomal RNA [K01979]
- 137930747: small subunit ribosomal RNA [K01979]
- 137930749: small subunit ribosomal RNA [K01979]
- 137930756: small subunit ribosomal RNA [K01979]
- 137930766: small subunit ribosomal RNA [K01979]
- 137930767: small subunit ribosomal RNA [K01979]
- 137930770: small subunit ribosomal RNA [K01979]
- 137930777: small subunit ribosomal RNA [K01979]
- 137930778: small subunit ribosomal RNA [K01979]
- 137931420: small subunit ribosomal RNA [K01979]
- 137931421: small subunit ribosomal RNA [K01979]
- 137931447: small subunit ribosomal RNA [K01979]
- 137931448: small subunit ribosomal RNA [K01979]
- 137931453: small subunit ribosomal RNA [K01979]
- 137931454: small subunit ribosomal RNA [K01979]
- 137931919: small subunit ribosomal RNA [K01979]
- 137931920: small subunit ribosomal RNA [K01979]
- 137931925: small subunit ribosomal RNA [K01979]
- 137931934: small subunit ribosomal RNA [K01979]
- 137931935: small subunit ribosomal RNA [K01979]
- 137932560: small subunit ribosomal RNA [K01979]
- 137925065: large subunit ribosomal RNA [K01982]
- 137925066: large subunit ribosomal RNA [K01982]
- 137925067: large subunit ribosomal RNA [K01982]
- 137925068: large subunit ribosomal RNA [K01982]
- 137925072: large subunit ribosomal RNA [K01982]
- 137927707: large subunit ribosomal RNA [K01982]
- 137927709: large subunit ribosomal RNA [K01982]
- 137927711: large subunit ribosomal RNA [K01982]
- 137927712: large subunit ribosomal RNA [K01982]
- 137927713: large subunit ribosomal RNA [K01982]
- 137927714: large subunit ribosomal RNA [K01982]
- 137927715: large subunit ribosomal RNA [K01982]
- 137927716: large subunit ribosomal RNA [K01982]
- 137927717: large subunit ribosomal RNA [K01982]
- 137927718: large subunit ribosomal RNA [K01982]
- 137927719: large subunit ribosomal RNA [K01982]
- 137927721: large subunit ribosomal RNA [K01982]
- 137927722: large subunit ribosomal RNA [K01982]
- 137927723: large subunit ribosomal RNA [K01982]
- 137927724: large subunit ribosomal RNA [K01982]
- 137927725: large subunit ribosomal RNA [K01982]
- 137927726: large subunit ribosomal RNA [K01982]
- 137927727: large subunit ribosomal RNA [K01982]
- 137927728: large subunit ribosomal RNA [K01982]
- 137927729: large subunit ribosomal RNA [K01982]
- 137927730: large subunit ribosomal RNA [K01982]
- 137927732: large subunit ribosomal RNA [K01982]
- 137927733: large subunit ribosomal RNA [K01982]
- 137927734: large subunit ribosomal RNA [K01982]
- 137927735: large subunit ribosomal RNA [K01982]
- 137927736: large subunit ribosomal RNA [K01982]
- 137927737: large subunit ribosomal RNA [K01982]
- 137927738: large subunit ribosomal RNA [K01982]
- 137927739: large subunit ribosomal RNA [K01982]
- 137927740: large subunit ribosomal RNA [K01982]
- 137927741: large subunit ribosomal RNA [K01982]
- 137927743: large subunit ribosomal RNA [K01982]
- 137927744: large subunit ribosomal RNA [K01982]
- 137927745: large subunit ribosomal RNA [K01982]
- 137927746: large subunit ribosomal RNA [K01982]
- 137927747: large subunit ribosomal RNA [K01982]
- 137927748: large subunit ribosomal RNA [K01982]
- 137927749: large subunit ribosomal RNA [K01982]
- 137927750: large subunit ribosomal RNA [K01982]
- 137927751: large subunit ribosomal RNA [K01982]
- 137927752: large subunit ribosomal RNA [K01982]
- 137927754: large subunit ribosomal RNA [K01982]
- 137929133: large subunit ribosomal RNA [K01982]
- 137929134: large subunit ribosomal RNA [K01982]
- 137929135: large subunit ribosomal RNA [K01982]
- 137929136: large subunit ribosomal RNA [K01982]
- 137929137: large subunit ribosomal RNA [K01982]
- 137929138: large subunit ribosomal RNA [K01982]
- 137929139: large subunit ribosomal RNA [K01982]
- 137929140: large subunit ribosomal RNA [K01982]
- 137929141: large subunit ribosomal RNA [K01982]
- 137929143: large subunit ribosomal RNA [K01982]
- 137929144: large subunit ribosomal RNA [K01982]
- 137929167: large subunit ribosomal RNA [K01982]
- 137929168: large subunit ribosomal RNA [K01982]
- 137929169: large subunit ribosomal RNA [K01982]
- 137929171: large subunit ribosomal RNA [K01982]
- 137929172: large subunit ribosomal RNA [K01982]
- 137929173: large subunit ribosomal RNA [K01982]
- 137929174: large subunit ribosomal RNA [K01982]
- 137929176: large subunit ribosomal RNA [K01982]
- 137929177: large subunit ribosomal RNA [K01982]
- 137929199: large subunit ribosomal RNA [K01982]
- 137929200: large subunit ribosomal RNA [K01982]
- 137929201: large subunit ribosomal RNA [K01982]
- 137929202: large subunit ribosomal RNA [K01982]
- 137929203: large subunit ribosomal RNA [K01982]
- 137929205: large subunit ribosomal RNA [K01982]
- 137929206: large subunit ribosomal RNA [K01982]
- 137929208: large subunit ribosomal RNA [K01982]
- 137929209: large subunit ribosomal RNA [K01982]
- 137929227: large subunit ribosomal RNA [K01982]
- 137929228: large subunit ribosomal RNA [K01982]
- 137929229: large subunit ribosomal RNA [K01982]
- 137929230: large subunit ribosomal RNA [K01982]
- 137929231: large subunit ribosomal RNA [K01982]
- 137929257: large subunit ribosomal RNA [K01982]
- 137929259: large subunit ribosomal RNA [K01982]
- 137929260: large subunit ribosomal RNA [K01982]
- 137929275: large subunit ribosomal RNA [K01982]
- 137929276: large subunit ribosomal RNA [K01982]
- 137929277: large subunit ribosomal RNA [K01982]
- 137929278: large subunit ribosomal RNA [K01982]
- 137930057: large subunit ribosomal RNA [K01982]
- 137930058: large subunit ribosomal RNA [K01982]
- 137930059: large subunit ribosomal RNA [K01982]
- 137930061: large subunit ribosomal RNA [K01982]
- 137930062: large subunit ribosomal RNA [K01982]
- 137930075: large subunit ribosomal RNA [K01982]
- 137930076: large subunit ribosomal RNA [K01982]
- 137930089: large subunit ribosomal RNA [K01982]
- 137930090: large subunit ribosomal RNA [K01982]
- 137930091: large subunit ribosomal RNA [K01982]
- 137930750: large subunit ribosomal RNA [K01982]
- 137930751: large subunit ribosomal RNA [K01982]
- 137930752: large subunit ribosomal RNA [K01982]
- 137930761: large subunit ribosomal RNA [K01982]
- 137930762: large subunit ribosomal RNA [K01982]
- 137930771: large subunit ribosomal RNA [K01982]
- 137930772: large subunit ribosomal RNA [K01982]
- 137930773: large subunit ribosomal RNA [K01982]
- 137931417: large subunit ribosomal RNA [K01982]
- 137931418: large subunit ribosomal RNA [K01982]
- 137931449: large subunit ribosomal RNA [K01982]
- 137931455: large subunit ribosomal RNA [K01982]
- 137931926: large subunit ribosomal RNA [K01982]
- 137931927: large subunit ribosomal RNA [K01982]
- 137931936: large subunit ribosomal RNA [K01982]
- 137920499: 5S ribosomal RNA [K01981]
- 137920500: 5S ribosomal RNA [K01981]
- 137920501: 5S ribosomal RNA [K01981]
- 137920502: 5S ribosomal RNA [K01981]
- 137920503: 5S ribosomal RNA [K01981]
- 137920504: 5S ribosomal RNA [K01981]
- 137920505: 5S ribosomal RNA [K01981]
- 137920506: 5S ribosomal RNA [K01981]
- 137920507: 5S ribosomal RNA [K01981]
- 137920509: 5S ribosomal RNA [K01981]
- 137920510: 5S ribosomal RNA [K01981]
- 137920511: 5S ribosomal RNA [K01981]
- 137920512: 5S ribosomal RNA [K01981]
- 137920513: 5S ribosomal RNA [K01981]
- 137920514: 5S ribosomal RNA [K01981]
- 137920515: 5S ribosomal RNA [K01981]
- 137920516: 5S ribosomal RNA [K01981]
- 137920517: 5S ribosomal RNA [K01981]
- 137920518: 5S ribosomal RNA [K01981]
- 137920519: 5S ribosomal RNA [K01981]
- 137920520: 5S ribosomal RNA [K01981]
- 137920521: 5S ribosomal RNA [K01981]
- 137920522: 5S ribosomal RNA [K01981]
- 137920523: 5S ribosomal RNA [K01981]
- 137920524: 5S ribosomal RNA [K01981]
- 137920525: 5S ribosomal RNA [K01981]
- 137920526: 5S ribosomal RNA [K01981]
- 137920527: 5S ribosomal RNA [K01981]
- 137920528: 5S ribosomal RNA [K01981]
- 137920529: 5S ribosomal RNA [K01981]
- 137920530: 5S ribosomal RNA [K01981]
- 137920531: 5S ribosomal RNA [K01981]
- 137920532: 5S ribosomal RNA [K01981]
- 137920533: 5S ribosomal RNA [K01981]
- 137920535: 5S ribosomal RNA [K01981]
- 137920536: 5S ribosomal RNA [K01981]
- 137920537: 5S ribosomal RNA [K01981]
- 137920538: 5S ribosomal RNA [K01981]
- 137920539: 5S ribosomal RNA [K01981]
- 137920540: 5S ribosomal RNA [K01981]
- 137920541: 5S ribosomal RNA [K01981]
- 137920542: 5S ribosomal RNA [K01981]
- 137920543: 5S ribosomal RNA [K01981]
- 137920544: 5S ribosomal RNA [K01981]
- 137920545: 5S ribosomal RNA [K01981]
- 137920546: 5S ribosomal RNA [K01981]
- 137920547: 5S ribosomal RNA [K01981]
- 137920548: 5S ribosomal RNA [K01981]
- 137920549: 5S ribosomal RNA [K01981]
- 137920550: 5S ribosomal RNA [K01981]
- 137920551: 5S ribosomal RNA [K01981]
- 137920552: 5S ribosomal RNA [K01981]
- 137920553: 5S ribosomal RNA [K01981]
- 137920554: 5S ribosomal RNA [K01981]
- 137920555: 5S ribosomal RNA [K01981]
- 137920556: 5S ribosomal RNA [K01981]
- 137920557: 5S ribosomal RNA [K01981]
- 137920558: 5S ribosomal RNA [K01981]
- 137920559: 5S ribosomal RNA [K01981]
- 137920560: 5S ribosomal RNA [K01981]
- 137920561: 5S ribosomal RNA [K01981]
- 137920562: 5S ribosomal RNA [K01981]
- 137920563: 5S ribosomal RNA [K01981]
- 137920564: 5S ribosomal RNA [K01981]
- 137920565: 5S ribosomal RNA [K01981]
- 137920566: 5S ribosomal RNA [K01981]
- 137920567: 5S ribosomal RNA [K01981]
- 137920568: 5S ribosomal RNA [K01981]
- 137920569: 5S ribosomal RNA [K01981]
- 137920570: 5S ribosomal RNA [K01981]
- 137920571: 5S ribosomal RNA [K01981]
- 137920572: 5S ribosomal RNA [K01981]
- 137920573: 5S ribosomal RNA [K01981]
- 137920574: 5S ribosomal RNA [K01981]
- 137920576: 5S ribosomal RNA [K01981]
- 137920577: 5S ribosomal RNA [K01981]
- 137920578: 5S ribosomal RNA [K01981]
- 137920579: 5S ribosomal RNA [K01981]
- 137920580: 5S ribosomal RNA [K01981]
- 137920581: 5S ribosomal RNA [K01981]
- 137920582: 5S ribosomal RNA [K01981]
- 137920583: 5S ribosomal RNA [K01981]
- 137920584: 5S ribosomal RNA [K01981]
- 137920585: 5S ribosomal RNA [K01981]
- 137920586: 5S ribosomal RNA [K01981]
- 137920587: 5S ribosomal RNA [K01981]
- 137920588: 5S ribosomal RNA [K01981]
- 137920589: 5S ribosomal RNA [K01981]
- 137920590: 5S ribosomal RNA [K01981]
- 137920592: 5S ribosomal RNA [K01981]
- 137920593: 5S ribosomal RNA [K01981]
- 137920594: 5S ribosomal RNA [K01981]
- 137920595: 5S ribosomal RNA [K01981]
- 137920596: 5S ribosomal RNA [K01981]
- 137920597: 5S ribosomal RNA [K01981]
- 137920598: 5S ribosomal RNA [K01981]
- 137920599: 5S ribosomal RNA [K01981]
- 137920600: 5S ribosomal RNA [K01981]
- 137920601: 5S ribosomal RNA [K01981]
- 137920602: 5S ribosomal RNA [K01981]
- 137920603: 5S ribosomal RNA [K01981]
- 137920604: 5S ribosomal RNA [K01981]
- 137920605: 5S ribosomal RNA [K01981]
- 137920606: 5S ribosomal RNA [K01981]
- 137920608: 5S ribosomal RNA [K01981]
- 137920609: 5S ribosomal RNA [K01981]
- 137920610: 5S ribosomal RNA [K01981]
- 137920611: 5S ribosomal RNA [K01981]
- 137920612: 5S ribosomal RNA [K01981]
- 137920613: 5S ribosomal RNA [K01981]
- 137920614: 5S ribosomal RNA [K01981]
- 137920615: 5S ribosomal RNA [K01981]
- 137920616: 5S ribosomal RNA [K01981]
- 137920617: 5S ribosomal RNA [K01981]
- 137920618: 5S ribosomal RNA [K01981]
- 137920619: 5S ribosomal RNA [K01981]
- 137920620: 5S ribosomal RNA [K01981]
- 137920621: 5S ribosomal RNA [K01981]
- 137920622: 5S ribosomal RNA [K01981]
- 137920624: 5S ribosomal RNA [K01981]
- 137920625: 5S ribosomal RNA [K01981]
- 137920626: 5S ribosomal RNA [K01981]
- 137920627: 5S ribosomal RNA [K01981]
- 137920628: 5S ribosomal RNA [K01981]
- 137920629: 5S ribosomal RNA [K01981]
- 137920630: 5S ribosomal RNA [K01981]
- 137920631: 5S ribosomal RNA [K01981]
- 137920632: 5S ribosomal RNA [K01981]
- 137920633: 5S ribosomal RNA [K01981]
- 137920634: 5S ribosomal RNA [K01981]
- 137920635: 5S ribosomal RNA [K01981]
- 137920636: 5S ribosomal RNA [K01981]
- 137920637: 5S ribosomal RNA [K01981]
- 137920638: 5S ribosomal RNA [K01981]
- 137920639: 5S ribosomal RNA [K01981]
- 137920640: 5S ribosomal RNA [K01981]
- 137920641: 5S ribosomal RNA [K01981]
- 137920642: 5S ribosomal RNA [K01981]
- 137920643: 5S ribosomal RNA [K01981]
- 137920644: 5S ribosomal RNA [K01981]
- 137920645: 5S ribosomal RNA [K01981]
- 137920646: 5S ribosomal RNA [K01981]
- 137920647: 5S ribosomal RNA [K01981]
- 137920648: 5S ribosomal RNA [K01981]
- 137920650: 5S ribosomal RNA [K01981]
- 137920651: 5S ribosomal RNA [K01981]
- 137920652: 5S ribosomal RNA [K01981]
- 137920653: 5S ribosomal RNA [K01981]
- 137920654: 5S ribosomal RNA [K01981]
- 137920655: 5S ribosomal RNA [K01981]
- 137920656: 5S ribosomal RNA [K01981]
- 137920657: 5S ribosomal RNA [K01981]
- 137920658: 5S ribosomal RNA [K01981]
- 137920659: 5S ribosomal RNA [K01981]
- 137920660: 5S ribosomal RNA [K01981]
- 137920661: 5S ribosomal RNA [K01981]
- 137920662: 5S ribosomal RNA [K01981]
- 137920663: 5S ribosomal RNA [K01981]
- 137920664: 5S ribosomal RNA [K01981]
- 137920666: 5S ribosomal RNA [K01981]
- 137920667: 5S ribosomal RNA [K01981]
- 137920668: 5S ribosomal RNA [K01981]
- 137920669: 5S ribosomal RNA [K01981]
- 137920670: 5S ribosomal RNA [K01981]
- 137920671: 5S ribosomal RNA [K01981]
- 137920672: 5S ribosomal RNA [K01981]
- 137920673: 5S ribosomal RNA [K01981]
- 137920674: 5S ribosomal RNA [K01981]
- 137920675: 5S ribosomal RNA [K01981]
- 137920676: 5S ribosomal RNA [K01981]
- 137920677: 5S ribosomal RNA [K01981]
- 137920678: 5S ribosomal RNA [K01981]
- 137920679: 5S ribosomal RNA [K01981]
- 137920680: 5S ribosomal RNA [K01981]
- 137920681: 5S ribosomal RNA [K01981]
- 137920682: 5S ribosomal RNA [K01981]
- 137920683: 5S ribosomal RNA [K01981]
- 137920684: 5S ribosomal RNA [K01981]
- 137920685: 5S ribosomal RNA [K01981]
- 137920686: 5S ribosomal RNA [K01981]
- 137920687: 5S ribosomal RNA [K01981]
- 137920688: 5S ribosomal RNA [K01981]
- 137920689: 5S ribosomal RNA [K01981]
- 137920690: 5S ribosomal RNA [K01981]
- 137920691: 5S ribosomal RNA [K01981]
- 137920692: 5S ribosomal RNA [K01981]
- 137920693: 5S ribosomal RNA [K01981]
- 137920694: 5S ribosomal RNA [K01981]
- 137920695: 5S ribosomal RNA [K01981]
- 137920696: 5S ribosomal RNA [K01981]
- 137920697: 5S ribosomal RNA [K01981]
- 137920698: 5S ribosomal RNA [K01981]
- 137920699: 5S ribosomal RNA [K01981]
- 137920700: 5S ribosomal RNA [K01981]
- 137920702: 5S ribosomal RNA [K01981]
- 137920703: 5S ribosomal RNA [K01981]
- 137920704: 5S ribosomal RNA [K01981]
- 137920705: 5S ribosomal RNA [K01981]
- 137920706: 5S ribosomal RNA [K01981]
- 137920707: 5S ribosomal RNA [K01981]
- 137920708: 5S ribosomal RNA [K01981]
- 137920709: 5S ribosomal RNA [K01981]
- 137920710: 5S ribosomal RNA [K01981]
- 137920711: 5S ribosomal RNA [K01981]
- 137920712: 5S ribosomal RNA [K01981]
- 137920713: 5S ribosomal RNA [K01981]
- 137920714: 5S ribosomal RNA [K01981]
- 137920715: 5S ribosomal RNA [K01981]
- 137920716: 5S ribosomal RNA [K01981]
- 137920717: 5S ribosomal RNA [K01981]
- 137920718: 5S ribosomal RNA [K01981]
- 137920724: 5S ribosomal RNA [K01981]
- 137920730: 5S ribosomal RNA [K01981]
- 137920731: 5S ribosomal RNA [K01981]
- 137920733: 5S ribosomal RNA [K01981]
- 137920734: 5S ribosomal RNA [K01981]
- 137920735: 5S ribosomal RNA [K01981]
- 137920736: 5S ribosomal RNA [K01981]
- 137920737: 5S ribosomal RNA [K01981]
- 137920739: 5S ribosomal RNA [K01981]
- 137920740: 5S ribosomal RNA [K01981]
- 137920741: 5S ribosomal RNA [K01981]
- 137920742: 5S ribosomal RNA [K01981]
- 137920743: 5S ribosomal RNA [K01981]
- 137920744: 5S ribosomal RNA [K01981]
- 137920745: 5S ribosomal RNA [K01981]
- 137920746: 5S ribosomal RNA [K01981]
- 137920747: 5S ribosomal RNA [K01981]
- 137920748: 5S ribosomal RNA [K01981]
- 137920749: 5S ribosomal RNA [K01981]
- 137920750: 5S ribosomal RNA [K01981]
- 137920751: 5S ribosomal RNA [K01981]
- 137920752: 5S ribosomal RNA [K01981]
- 137920753: 5S ribosomal RNA [K01981]
- 137920755: 5S ribosomal RNA [K01981]
- 137920756: 5S ribosomal RNA [K01981]
- 137920757: 5S ribosomal RNA [K01981]
- 137920758: 5S ribosomal RNA [K01981]
- 137920759: 5S ribosomal RNA [K01981]
- 137920760: 5S ribosomal RNA [K01981]
- 137920761: 5S ribosomal RNA [K01981]
- 137920762: 5S ribosomal RNA [K01981]
- 137920763: 5S ribosomal RNA [K01981]
- 137920764: 5S ribosomal RNA [K01981]
- 137920765: 5S ribosomal RNA [K01981]
- 137920766: 5S ribosomal RNA [K01981]
- 137920767: 5S ribosomal RNA [K01981]
- 137920768: 5S ribosomal RNA [K01981]
- 137920769: 5S ribosomal RNA [K01981]
- 137920771: 5S ribosomal RNA [K01981]
- 137920772: 5S ribosomal RNA [K01981]
- 137920773: 5S ribosomal RNA [K01981]
- 137920774: 5S ribosomal RNA [K01981]
- 137920775: 5S ribosomal RNA [K01981]
- 137920776: 5S ribosomal RNA [K01981]
- 137920777: 5S ribosomal RNA [K01981]
- 137920778: 5S ribosomal RNA [K01981]
- 137920779: 5S ribosomal RNA [K01981]
- 137920780: 5S ribosomal RNA [K01981]
- 137920781: 5S ribosomal RNA [K01981]
- 137920782: 5S ribosomal RNA [K01981]
- 137920783: 5S ribosomal RNA [K01981]
- 137920784: 5S ribosomal RNA [K01981]
- 137920785: 5S ribosomal RNA [K01981]
- 137920787: 5S ribosomal RNA [K01981]
- 137920788: 5S ribosomal RNA [K01981]
- 137920789: 5S ribosomal RNA [K01981]
- 137920790: 5S ribosomal RNA [K01981]
- 137920791: 5S ribosomal RNA [K01981]
- 137920792: 5S ribosomal RNA [K01981]
- 137920793: 5S ribosomal RNA [K01981]
- 137920794: 5S ribosomal RNA [K01981]
- 137920795: 5S ribosomal RNA [K01981]
- 137920796: 5S ribosomal RNA [K01981]
- 137920797: 5S ribosomal RNA [K01981]
- 137920798: 5S ribosomal RNA [K01981]
- 137920799: 5S ribosomal RNA [K01981]
- 137920800: 5S ribosomal RNA [K01981]
- 137920801: 5S ribosomal RNA [K01981]
- 137920803: 5S ribosomal RNA [K01981]
- 137920804: 5S ribosomal RNA [K01981]
- 137920805: 5S ribosomal RNA [K01981]
- 137920806: 5S ribosomal RNA [K01981]
- 137920807: 5S ribosomal RNA [K01981]
- 137920808: 5S ribosomal RNA [K01981]
- 137920809: 5S ribosomal RNA [K01981]
- 137920810: 5S ribosomal RNA [K01981]
- 137920811: 5S ribosomal RNA [K01981]
- 137920812: 5S ribosomal RNA [K01981]
- 137920813: 5S ribosomal RNA [K01981]
- 137920814: 5S ribosomal RNA [K01981]
- 137920815: 5S ribosomal RNA [K01981]
- 137920816: 5S ribosomal RNA [K01981]
- 137920817: 5S ribosomal RNA [K01981]
- 137920819: 5S ribosomal RNA [K01981]
- 137920820: 5S ribosomal RNA [K01981]
- 137920821: 5S ribosomal RNA [K01981]
- 137920822: 5S ribosomal RNA [K01981]
- 137920823: 5S ribosomal RNA [K01981]
- 137920824: 5S ribosomal RNA [K01981]
- 137920825: 5S ribosomal RNA [K01981]
- 137920826: 5S ribosomal RNA [K01981]
- 137920827: 5S ribosomal RNA [K01981]
- 137920828: 5S ribosomal RNA [K01981]
- 137920829: 5S ribosomal RNA [K01981]
- 137920830: 5S ribosomal RNA [K01981]
- 137920831: 5S ribosomal RNA [K01981]
- 137920832: 5S ribosomal RNA [K01981]
- 137920833: 5S ribosomal RNA [K01981]
- 137920835: 5S ribosomal RNA [K01981]
- 137920836: 5S ribosomal RNA [K01981]
- 137920837: 5S ribosomal RNA [K01981]
- 137920838: 5S ribosomal RNA [K01981]
- 137920839: 5S ribosomal RNA [K01981]
- 137920840: 5S ribosomal RNA [K01981]
- 137920841: 5S ribosomal RNA [K01981]
- 137920842: 5S ribosomal RNA [K01981]
- 137920843: 5S ribosomal RNA [K01981]
- 137920844: 5S ribosomal RNA [K01981]
- 137920845: 5S ribosomal RNA [K01981]
- 137920846: 5S ribosomal RNA [K01981]
- 137920847: 5S ribosomal RNA [K01981]
- 137920848: 5S ribosomal RNA [K01981]
- 137920849: 5S ribosomal RNA [K01981]
- 137920851: 5S ribosomal RNA [K01981]
- 137920852: 5S ribosomal RNA [K01981]
- 137920853: 5S ribosomal RNA [K01981]
- 137920854: 5S ribosomal RNA [K01981]
- 137920855: 5S ribosomal RNA [K01981]
- 137920856: 5S ribosomal RNA [K01981]
- 137920857: 5S ribosomal RNA [K01981]
- 137920858: 5S ribosomal RNA [K01981]
- 137920859: 5S ribosomal RNA [K01981]
- 137920860: 5S ribosomal RNA [K01981]
- 137920861: 5S ribosomal RNA [K01981]
- 137920862: 5S ribosomal RNA [K01981]
- 137920863: 5S ribosomal RNA [K01981]
- 137920864: 5S ribosomal RNA [K01981]
- 137920865: 5S ribosomal RNA [K01981]
- 137920867: 5S ribosomal RNA [K01981]
- 137920868: 5S ribosomal RNA [K01981]
- 137920869: 5S ribosomal RNA [K01981]
- 137920870: 5S ribosomal RNA [K01981]
- 137920871: 5S ribosomal RNA [K01981]
- 137920872: 5S ribosomal RNA [K01981]
- 137920873: 5S ribosomal RNA [K01981]
- 137920874: 5S ribosomal RNA [K01981]
- 137920875: 5S ribosomal RNA [K01981]
- 137920876: 5S ribosomal RNA [K01981]
- 137920878: 5S ribosomal RNA [K01981]
- 137920879: 5S ribosomal RNA [K01981]
- 137920880: 5S ribosomal RNA [K01981]
- 137920881: 5S ribosomal RNA [K01981]
- 137920882: 5S ribosomal RNA [K01981]
- 137920883: 5S ribosomal RNA [K01981]
- 137920884: 5S ribosomal RNA [K01981]
- 137920885: 5S ribosomal RNA [K01981]
- 137920886: 5S ribosomal RNA [K01981]
- 137920887: 5S ribosomal RNA [K01981]
- 137920888: 5S ribosomal RNA [K01981]
- 137920889: 5S ribosomal RNA [K01981]
- 137920890: 5S ribosomal RNA [K01981]
- 137920891: 5S ribosomal RNA [K01981]
- 137920892: 5S ribosomal RNA [K01981]
- 137920895: 5S ribosomal RNA [K01981]
- 137920896: 5S ribosomal RNA [K01981]
- 137920897: 5S ribosomal RNA [K01981]
- 137920898: 5S ribosomal RNA [K01981]
- 137920899: 5S ribosomal RNA [K01981]
- 137920900: 5S ribosomal RNA [K01981]
- 137920901: 5S ribosomal RNA [K01981]
- 137920902: 5S ribosomal RNA [K01981]
- 137920903: 5S ribosomal RNA [K01981]
- 137920904: 5S ribosomal RNA [K01981]
- 137920905: 5S ribosomal RNA [K01981]
- 137920906: 5S ribosomal RNA [K01981]
- 137920907: 5S ribosomal RNA [K01981]
- 137920908: 5S ribosomal RNA [K01981]
- 137920909: 5S ribosomal RNA [K01981]
- 137920911: 5S ribosomal RNA [K01981]
- 137920912: 5S ribosomal RNA [K01981]
- 137920913: 5S ribosomal RNA [K01981]
- 137920914: 5S ribosomal RNA [K01981]
- 137920915: 5S ribosomal RNA [K01981]
- 137920916: 5S ribosomal RNA [K01981]
- 137920917: 5S ribosomal RNA [K01981]
- 137920918: 5S ribosomal RNA [K01981]
- 137920919: 5S ribosomal RNA [K01981]
- 137920920: 5S ribosomal RNA [K01981]
- 137920921: 5S ribosomal RNA [K01981]
- 137920922: 5S ribosomal RNA [K01981]
- 137920923: 5S ribosomal RNA [K01981]
- 137920924: 5S ribosomal RNA [K01981]
- 137920925: 5S ribosomal RNA [K01981]
- 137920926: 5S ribosomal RNA [K01981]
- 137920927: 5S ribosomal RNA [K01981]
- 137920928: 5S ribosomal RNA [K01981]
- 137920929: 5S ribosomal RNA [K01981]
- 137920930: 5S ribosomal RNA [K01981]
- 137920931: 5S ribosomal RNA [K01981]
- 137920932: 5S ribosomal RNA [K01981]
- 137920933: 5S ribosomal RNA [K01981]
- 137920934: 5S ribosomal RNA [K01981]
- 137920935: 5S ribosomal RNA [K01981]
- 137920937: 5S ribosomal RNA [K01981]
- 137920938: 5S ribosomal RNA [K01981]
- 137920939: 5S ribosomal RNA [K01981]
- 137920940: 5S ribosomal RNA [K01981]
- 137920941: 5S ribosomal RNA [K01981]
- 137920942: 5S ribosomal RNA [K01981]
- 137920943: 5S ribosomal RNA [K01981]
- 137920944: 5S ribosomal RNA [K01981]
- 137920945: 5S ribosomal RNA [K01981]
- 137920946: 5S ribosomal RNA [K01981]
- 137920947: 5S ribosomal RNA [K01981]
- 137920948: 5S ribosomal RNA [K01981]
- 137920949: 5S ribosomal RNA [K01981]
- 137920950: 5S ribosomal RNA [K01981]
- 137920951: 5S ribosomal RNA [K01981]
- 137920953: 5S ribosomal RNA [K01981]
- 137920954: 5S ribosomal RNA [K01981]
- 137920955: 5S ribosomal RNA [K01981]
- 137920956: 5S ribosomal RNA [K01981]
- 137920957: 5S ribosomal RNA [K01981]
- 137920958: 5S ribosomal RNA [K01981]
- 137920959: 5S ribosomal RNA [K01981]
- 137920960: 5S ribosomal RNA [K01981]
- 137920961: 5S ribosomal RNA [K01981]
- 137920962: 5S ribosomal RNA [K01981]
- 137920963: 5S ribosomal RNA [K01981]
- 137920964: 5S ribosomal RNA [K01981]
- 137920965: 5S ribosomal RNA [K01981]
- 137920966: 5S ribosomal RNA [K01981]
- 137920967: 5S ribosomal RNA [K01981]
- 137920969: 5S ribosomal RNA [K01981]
